Sulfur relay system - Thermococcus camini
KEGG pathway tcq04122
Organism: Thermococcus camini (Prokaryotes > Archaea > Methanobacteriota > Thermococcus)
Derived from the reference map by orthology, which does not show that the pathway is active here.
Class: Genetic Information Processing > Folding, sorting and degradation

Ubiquitin and ubiquitin-like proteins (Ubls) are signalling messengers that control many cellular functions, such as cell proliferation, apoptosis, and DNA repair. It is suggested that Ub-protein modification evolved from prokaryotic sulfurtransfer systems. Molybdenum cofactor (Moco) and thiamin are sulfur-containing cofactors whose biosynthesis includes a key sulfur transfer step that uses unique sulfur carrier proteins, MoaD and ThiS. Ubiquitin, MoaD, and ThiS are all structurally related proteins whose C-termini are activated through adenylation by homologous E1-like enzymes. s2T biosynthesis may share similar chemistry with Moco and thiamin synthesis. In Saccharomyces cerevisiae, Urm1 and Uba4 function as part of a ubl protein conjugation system, though they have sequence homology to bacterial sulfur-transfer enzymes and the ability to function in sulfur transfer.

Interactions and regulation (reference wiring, genes placed by orthology):
TIRI35C_1196 [moaD]/TIRI35C_2130 [moaD] binds hesA/TIRI35C_1280 [moeB].
TIRI35C_1196 [moaD]/TIRI35C_2130 [moaD] activates moaE.

Genes:
moaE (TIRI35C_2127): Molybdopterin synthase catalytic subunit [K03635; EC 2.8.1.12]
moaA (TIRI35C_1875): putative GTP 3',8-cyclase [K03639; EC 4.1.99.22]
TIRI35C_1196: Molybdopterin converting factor [K03636]
TIRI35C_2130: Molybdopterin converting factor [K03636]
TIRI35C_1280: Molybdopterin biosynthesis protein MoeB [K21029; EC 2.7.7.80]
hesA (TIRI35C_2129): Protein HesA, heterocyst [K21029; EC 2.7.7.80]
moaC (TIRI35C_1124): putative cyclic pyranopterin monophosphate synthase [K03637; EC 4.6.1.17]
moaB (TIRI35C_1093): Molybdopterin adenylyltransferase [K03638; EC 2.7.7.75]
thiI (TIRI35C_1279): putative tRNA sulfurtransferase [K03151; EC 2.8.1.4]
TIRI35C_1479: ThiI-related protein [K03151; EC 2.8.1.4]
thiI (TIRI35C_1483): putative tRNA sulfurtransferase [K03151; EC 2.8.1.4]
TIRI35C_0606: Sulfur carrier protein ThiS [K03154]
TIRI35C_1588: Metalloprotease
